Organism: Marchantia polymorpha
Source: MapMan bin assignment (PLAZA 5.0)

Genes assigned to this bin (1):
- Mapoly0024s0008

MapMan bin: RNA biosynthesis > RNA polymerase II-dependent transcription > transcription elongation > SPT6-IWS1 transcription elongation complex > component IWS1
Identifier: 15.3.5.4.2
Parent bin: RNA biosynthesis > RNA polymerase II-dependent transcription > transcription elongation > SPT6-IWS1 transcription elongation complex
